Lipoprotein biosynthesis (diacylglyceryl transfer) in Pseudomonas jinjuensis

Class: Protein modification. Proteins placed by automatic annotation (unreviewed entries).

Member: phosphatidylglycerol--prolipoprotein diacylglyceryl transferase (EC 2.5.1.145). Genes: lgt (SAMN05216193_112110, A0A1H0KAZ2)
  L-cysteinyl-[prolipoprotein] + a 1,2-diacyl-sn-glycero-3-phospho-(1'-sn-glycerol) = an S-1,2-diacyl-sn-glyceryl-L-cysteinyl-[prolipoprotein] + sn-glycerol 1-phosphate + H(+) [RHEA:56712]
